Adenosylcobalamin biosynthesis in Qingshengfaniella alkalisoli

Class: Cofactor biosynthesis. Proteins placed by automatic annotation (unreviewed entries).

Sub-pathway: adenosylcobalamin from cob(II)yrinate a,c-diamide
Step 2 of 7: corrinoid adenosyltransferase (EC 2.5.1.17). Genes: FPZ52_00680 (A0A5B8IUY4)
  2 cob(II)alamin + reduced [electron-transfer flavoprotein] + 2 ATP = 2 adenosylcob(III)alamin + 2 triphosphate + oxidized [electron-transfer flavoprotein] + 3 H(+) [RHEA:28671]
  2 cob(II)yrinate a,c diamide + reduced [electron-transfer flavoprotein] + 2 ATP = 2 adenosylcob(III)yrinate a,c-diamide + 2 triphosphate + oxidized [electron-transfer flavoprotein] + 3 H(+) [RHEA:11528]
Step 5 of 7: adenosylcobinamide-phosphate guanylyltransferase (EC 2.7.7.62); adenosylcobinamide kinase (EC 2.7.1.156). Genes: cobU (FPZ52_07900, A0A5B8IXC4)
  adenosylcob(III)inamide phosphate + GTP + H(+) = adenosylcob(III)inamide-GDP + diphosphate [RHEA:22712]
  adenosylcob(III)inamide + ATP = adenosylcob(III)inamide phosphate + ADP + H(+) [RHEA:15769]
  adenosylcob(III)inamide + GTP = adenosylcob(III)inamide phosphate + GDP + H(+) [RHEA:15765]
Step 7 of 7: adenosylcobinamide-GDP ribazoletransferase (EC 2.7.8.26). Genes: cobS (FPZ52_07935, A0A5B8J4U0)
  alpha-ribazole 5'-phosphate + adenosylcob(III)inamide-GDP = adenosylcob(III)alamin 5'-phosphate + GMP + H(+) [RHEA:23560]
  alpha-ribazole + adenosylcob(III)inamide-GDP = adenosylcob(III)alamin + GMP + H(+) [RHEA:16049]

Not placed at a step:
Member: threonine-phosphate decarboxylase (EC 4.1.1.81). Genes: FPZ52_07910 (A0A5B8IVQ6)
  O-phospho-L-threonine + H(+) = (R)-1-aminopropan-2-yl phosphate + CO2 [RHEA:11492]
Other members. Genes: cobD (FPZ52_07905, A0A5B8ITL6), cobQ (FPZ52_07915, A0A5B8IXC0)
